A KEGG organism pathway
Organism: Streptomyces lydicus A02 (Prokaryotes > Bacteria > Actinomycetota > Streptomyces)
Genes are placed on KEGG's reference pathway by orthology. The organism may not use every step.

Reactions
* Pretetramid => 6-Methylpretetramide. S-Adenosyl-L-methionine + Pretetramid <=> S-Adenosyl-L-homocysteine + 6-Methylpretetramide (R09189, EC 2.1.1.-). Catalysed by C-methyltransferase: T261_1185.
* Malonyl-CoA + Malonamoyl-[acyl-carrier protein] => 18-Carbamoyl-3,5,7,9,11,13,15,17-octaoxooctadecanoyl-[acp]. Malonamoyl-[acyl-carrier protein] + 8 Malonyl-CoA <=> 18-Carbamoyl-3,5,7,9,11,13,15,17-octaoxooctadecanoyl-[acp] + 8 CO2 + 8 CoA (R11516, EC 2.3.1.260). Catalysed by minimal PKS ketosynthase (KS/KS alpha): T261_6830, T261_0018; minimal PKS chain-length factor (CLF/KS beta): T261_6831, T261_0019; minimal PKS acyl carrier protein: T261_0020, T261_6832.
* 18-Carbamoyl-3,5,7,9,11,13,15,17-octaoxooctadecanoyl-[acp] => C-9 Reduced nonaketamide. 18-Carbamoyl-3,5,7,9,11,13,15,17-octaoxooctadecanoyl-[acp] + NADPH + H+ <=> C-9 Reduced nonaketamide + NADP+ (R06642, EC 1.1.1.-). Catalysed by ketoreductase: T261_6833.

Other genes on the map
* T261_7912: Flavin reductase (NADPH) [K21297; EC 1.5.1.36]

This pathway is Tetracycline biosynthesis - Streptomyces lydicus A02.
KEGG pathway sld00253
Class: Metabolism > Metabolism of terpenoids and polyketides

Modules complete in this genome
* Type II polyketide backbone biosynthesis, acyl-CoA + malonyl-CoA => polyketide (M00778)
